Cell wall organisation > cutin and suberin > export > cuticular lipid exporter (PEC1)
Glycine max, MapMan bin assignment (MapMan store resource 533)

Identifier: 21.9.4.3
Parent bin: Cell wall organisation > cutin and suberin > export

Genes assigned to this bin (2):
- LOC100785375 (ABC transporter G family member 32)
- LOC100815410 (ABC transporter G family member 32)
